Organism: Gordonia araii NBRC 100433. Proteins placed by automatic annotation (unreviewed entries).

Sub-pathway: S-adenosyl-L-methionine from L-methionine
Step 1 of 1: methionine adenosyltransferase (EC 2.5.1.6). Genes: metK (GOARA_064_00510, G7H5C4)
  L-methionine + ATP + H2O = S-adenosyl-L-methionine + phosphate + diphosphate [RHEA:21080]

Pathway: S-adenosyl-L-methionine biosynthesis (amino-acid biosynthesis) in Gordonia araii NBRC 100433.
